Glycolysis in Clostridium scatologenes

Class: Carbohydrate degradation. Proteins placed by automatic annotation (unreviewed entries).

Sub-pathway: D-glyceraldehyde 3-phosphate and glycerone phosphate from D-glucose
Step 2 of 4: glucose-6-phosphate isomerase (EC 5.3.1.9). Genes: pgi (CSCA_4606, A0A0E3GSA5)
  alpha-D-glucose 6-phosphate = beta-D-fructose 6-phosphate [RHEA:11816]
Step 3 of 4: 6-phosphofructokinase (EC 2.7.1.11). Genes: pfkA (CSCA_4418, A0A0E3K3Y7), pfkA (CSCA_0363, A0A0E3M4I0)
  beta-D-fructose 6-phosphate + ATP = beta-D-fructose 1,6-bisphosphate + ADP + H(+) [RHEA:16109]

Sub-pathway: D-glyceraldehyde 3-phosphate from glycerone phosphate
Step 1 of 1: triose-phosphate isomerase (EC 5.3.1.1). Genes: tpiA (CSCA_3826, A0A0E3GRU9)
  D-glyceraldehyde 3-phosphate = dihydroxyacetone phosphate [RHEA:18585]

Sub-pathway: pyruvate from D-glyceraldehyde 3-phosphate
Step 2 of 5: phosphoglycerate kinase (EC 2.7.2.3). Genes: pgk (CSCA_3827, A0A0E3K2N0)
  (2R)-3-phosphoglycerate + ATP = (2R)-3-phospho-glyceroyl phosphate + ADP [RHEA:14801]
Step 3 of 5: phosphoglycerate mutase (2,3-diphosphoglycerate-dependent) (EC 5.4.2.11); phosphoglycerate mutase (2,3-diphosphoglycerate-independent) (EC 5.4.2.12). Genes: gpmI (CSCA_3825, A0A0E3MAR6)
  (2R)-2-phosphoglycerate = (2R)-3-phosphoglycerate [RHEA:15901]
Step 4 of 5: phosphopyruvate hydratase (EC 4.2.1.11). Genes: eno (CSCA_3824, A0A0E3K339)
  (2R)-2-phosphoglycerate = phosphoenolpyruvate + H2O [RHEA:10164]
Step 5 of 5: pyruvate kinase (EC 2.7.1.40). Genes: CSCA_4419 (A0A0E3MBC7)
  pyruvate + ATP = phosphoenolpyruvate + ADP + H(+) [RHEA:18157]
